A KEGG organism pathway
Organism: Hoeflea sp. IMCC20628 (Prokaryotes > Bacteria > Alphaproteobacteria > Hoeflea)
Genes are placed on KEGG's reference pathway by orthology. The organism may not use every step.

## Reaction sequence 1
1. L-Glutamate => gamma-L-Glutamyl-L-cysteine. ATP + L-Glutamate + L-Cysteine <=> ADP + Orthophosphate + gamma-L-Glutamyl-L-cysteine (R00894, EC 6.3.2.2). Catalysed by glutamate---cysteine ligase: IMCC20628_03057; glutamate---cysteine ligase / carboxylate-amine ligase: IMCC20628_00260.
2. gamma-L-Glutamyl-L-cysteine => Glutathione. ATP + gamma-L-Glutamyl-L-cysteine + Glycine <=> ADP + Orthophosphate + Glutathione (R00497, EC 6.3.2.3). Catalysed by glutathione synthase: IMCC20628_03821.

## Further reactions
5-Oxoproline => L-Glutamate. ATP + 5-Oxoproline + 2 H2O <=> ADP + Orthophosphate + L-Glutamate (R00251, EC 3.5.2.9). Catalysed by 5-oxoprolinase (ATP-hydrolysing): IMCC20628_00845; 5-oxoprolinase (ATP-hydrolysing) subunit A: IMCC20628_00009.
NADPH + Glutathione disulfide => NADP+ + Glutathione. 2 Glutathione + NADP+ <=> Glutathione disulfide + NADPH + H+ (R00115, EC 1.8.1.7). Catalysed by glutathione reductase (NADPH): IMCC20628_01526.
Glutathione => Cys-Gly + L-Glutamate. Glutathione + H2O <=> Cys-Gly + L-Glutamate (R00494, EC 3.4.19.13). Catalysed by gamma-glutamyltranspeptidase / glutathione hydrolase: IMCC20628_00908.
Cys-Gly => Glycine + L-Cysteine. Cys-Gly + H2O <=> L-Cysteine + Glycine (R00899, EC 3.4.11.1, 3.4.11.2). Catalysed by leucyl aminopeptidase: IMCC20628_02451, IMCC20628_04077; aminopeptidase N: IMCC20628_02487.
Glutathione + L-Amino acid => (5-L-Glutamyl)-L-amino acid + Cys-Gly. Glutathione + L-Amino acid <=> Cys-Gly + (5-L-Glutamyl)-L-amino acid (R01262, EC 2.3.2.2). Catalysed by gamma-glutamyltranspeptidase / glutathione hydrolase: IMCC20628_00908.
RX + Glutathione => R-S-Glutathione. RX + Glutathione <=> Halide + R-S-Glutathione (R03522, EC 2.5.1.18). Catalysed by glutathione S-transferase: IMCC20628_00182, IMCC20628_00780, IMCC20628_01271, IMCC20628_01429, IMCC20628_02018, IMCC20628_02422, IMCC20628_02660, IMCC20628_03515, IMCC20628_03630, IMCC20628_04145, IMCC20628_04463, IMCC20628_04486.
R-S-Glutathione => R-S-Cysteinylglycine + L-Glutamate. R-S-Glutathione + H2O <=> R-S-Cysteinylglycine + L-Glutamate (R03916, EC 2.3.2.2). Catalysed by gamma-glutamyltranspeptidase / glutathione hydrolase: IMCC20628_00908.
R-S-Cysteinylglycine => S-Substituted L-cysteine + Glycine. R-S-Cysteinylglycine + H2O <=> S-Substituted L-cysteine + Glycine (R04951, EC 3.4.11.1, 3.4.11.2). Catalysed by leucyl aminopeptidase: IMCC20628_02451, IMCC20628_04077; aminopeptidase N: IMCC20628_02487.
Glutathione <=> Cys-Gly + 5-Oxoproline (R11861, EC 4.3.2.7). Catalysed by glutathione-specific gamma-glutamylcyclotransferase: IMCC20628_03902, IMCC20628_04560.
Glutathione => Glutathione disulfide. 2 Glutathione + ROOH <=> Glutathione disulfide + H2O + ROH (R12578, EC 1.11.1.27). Catalysed by glutaredoxin/glutathione-dependent peroxiredoxin: IMCC20628_02780.
NADP+ => NADPH. Isocitrate + NADP+ <=> 2-Oxoglutarate + CO2 + NADPH + H+ (R00267, EC 1.1.1.42). Catalysed by isocitrate dehydrogenase: IMCC20628_01578.
NADP+ => NADPH. 6-Phospho-D-gluconate + NADP+ <=> D-Ribulose 5-phosphate + CO2 + NADPH + H+ (R01528, EC 1.1.1.44). Catalysed by 6-phosphogluconate dehydrogenase: IMCC20628_01224.
NADP+ => NADPH. beta-D-Glucose 6-phosphate + NADP+ <=> D-Glucono-1,5-lactone 6-phosphate + NADPH + H+ (R02736, EC 1.1.1.363, 1.1.1.49). Catalysed by glucose-6-phosphate 1-dehydrogenase: IMCC20628_03413.
L-Ornithine => Putrescine. L-Ornithine <=> Putrescine + CO2 (R00670, EC 4.1.1.17). Catalysed by ornithine decarboxylase: IMCC20628_00834.

## Compounds on the reference map, across all species
NADPH; NADP+; Acetyl-CoA; L-Glutamate; Glycine; Glutathione; Ascorbate; L-Ornithine; L-Cysteine; Glutathione disulfide; Putrescine; L-Amino acid; Spermidine; gamma-L-Glutamyl-L-cysteine; Spermine; RX; Cys-Gly; Cadaverine; 5-Oxoproline; Trypanothione; R-S-Glutathione; Trypanothione disulfide; Bis-gamma-glutamylcystine; (5-L-Glutamyl)-L-amino acid; Dehydroascorbate; S-Substituted L-cysteine; S-Substituted N-acetyl-L-cysteine; R-S-Cysteinylglycine; Glutathionylspermidine; Glutathionylspermine; Bis(glutathionyl)spermine; Bis(glutathionyl)spermine disulfide; Aminopropylcadaverine; Glutathionylaminopropylcadaverine; Homotrypanothione; Homotrypanothione disulfide; Tryparedoxin; Tryparedoxin disulfide

The pathway described above: Glutathione metabolism - Hoeflea sp. IMCC20628
KEGG pathway hoe00480
Class: Metabolism > Metabolism of other amino acids

## Modules complete in this genome
Glutathione biosynthesis, glutamate => glutathione (M00118)

## Related pathways
Arginine biosynthesis; Alanine, aspartate and glutamate metabolism; Cysteine and methionine metabolism; Taurine and hypotaurine metabolism; Cyanoamino acid metabolism
